AMP biosynthesis via salvage pathway in Corynebacterium flavescens

Class: Purine metabolism. Proteins placed by automatic annotation (unreviewed entries).

Sub-pathway: AMP from ADP
Step 1 of 1: adenylate kinase (EC 2.7.4.3). Genes: adk (CFLV_02340, A0A1L7CJV0)
  AMP + ATP = 2 ADP [RHEA:12973]

Sub-pathway: AMP from adenine
Step 1 of 1: adenine phosphoribosyltransferase (EC 2.4.2.7). Genes: apt (CFLV_06940, A0A1L7CM66)
  AMP + diphosphate = 5-phospho-alpha-D-ribose 1-diphosphate + adenine [RHEA:16609]
